Organism: Homo sapiens
Category: Metabolite Pathway / Metabolic

## Summary
11-(5-hexyl-3,4-dimethylfuran-2-yl)undecanoylcarnitine is an acylcarnitine. The general role of acylcarnitines is to transport acyl-groups, organic acids and fatty acids, from the cytoplasm into the mitochondria so that they can be broken down to produce energy. As part of this process, 11-(5-hexyl-3,4-dimethylfuran-2-yl)undecanoic acid is first transported into the cell via the long-chain fatty acid transport protein 1 (FATP1). Once inside the cell it undergoes a reaction to form an acyl-CoA derivative called 11-(5-hexyl-3,4-dimethylfuran-2-yl)undecanoyl-CoA. This reaction is facilitated by the long-chain fatty-acid CoA ligase 1 protein, which adds a CoA moiety to appropriate acyl groups. Many acyl-CoA groups will then further react with other zwitterionic compounds such as carnitine (to form acylcarnitines) and amino acids (to form acyl amides). The carnitine needed to form acylcarnitines inside the cell is transported into the cell by the organic cation/carnitine transporter 2. In forming an acylcarnitine derivative, 11-(5-hexyl-3,4-dimethylfuran-2-yl)undecanoyl-CoA reacts with L-carnitine to form 11-(5-hexyl-3,4-dimethylfuran-2-yl)undecanoylcarnitine. This reaction is catalyzed by carnitine O-palmitoyltransferase. This enzyme resides in the mitochondrial outer membrane. While this reaction takes place, the 11-(5-hexyl-3,4-dimethylfuran-2-yl)undecanoylcarnitine is moved into the mitochondrial intermembrane space. Following the reaction, the newly synthesized acylcarnitine is transported into the mitochondrial matrix by a mitochondrial carnitine/acylcarnitine carrier protein found in the mitochondrial inner membrane. Once in the matrix, 11-(5-hexyl-3,4-dimethylfuran-2-yl)undecanoylcarnitine can react with the carnitine O-palmitoyltransferase 2 enzyme found in the mitochondrial inner membrane to once again form 11-(5-hexyl-3,4-dimethylfuran-2-yl)undecanoyl-CoA and L-carnitine. 11-(5-hexyl-3,4-dimethylfuran-2-yl)undecanoyl-CoA then enters into the mitochondrial beta-oxidation pathway to form aceytl-CoA. Acetyl-CoA can go on to enter the TCA cycle, or it can react with L-carnitine to form L-acetylcarnitine in a reaction catalyzed by Carnitine O-acetyltransferase. This reaction can occur in both directions, and L-acetylcarnitine and CoA can react to form acetyl-CoA and L-carnitine in certain circumstances. Finally, acetyl-CoA in the cytosol can be catalyzed by acetyl-CoA carboxylase 1 to form malonyl-CoA, which inhibits the action of carnitine O-palmitoyltransferase 1, thereby preventing 11-(5-hexyl-3,4-dimethylfuran-2-yl)undecanoylcarnitine from forming and thereby preventing it from being transported into the mitochondria.

## Reactions among these elements
1. Malonyl-CoA => Acetyl-CoA + Carbon dioxide; catalysed by Malonyl-CoA decarboxylase, mitochondrial (MLYCD)
2. Acetyl-CoA + L-Carnitine <=> L-Acetylcarnitine + Coenzyme A; catalysed by Carnitine O-acetyltransferase (CRAT)
3. L-Acetylcarnitine + L-Carnitine => Acetyl-CoA + Coenzyme A; catalysed by Carnitine O-acetyltransferase (CRAT)
4. Acetyl-CoA => Malonyl-CoA; catalysed by Acetyl-CoA carboxylase 1 (ACACA)

## Proteins
Carnitine O-palmitoyltransferase 1, liver isoform (CPT1A, P50416); Long-chain fatty acid transport protein 1 (SLC27A1, Q6PCB7); Mitochondrial carnitine/acylcarnitine carrier protein (SLC25A20, O43772); Long-chain-fatty-acid--CoA ligase 1 (ACSL1, P33121); Acetyl-CoA carboxylase 1 (ACACA, Q13085); Malonyl-CoA decarboxylase, mitochondrial (MLYCD, O95822); Carnitine O-palmitoyltransferase 2, mitochondrial (CPT2, P23786); Carnitine O-acetyltransferase (CRAT, P43155); Transporter

## Genes in the diagram
SLC22A5

## Compounds and other labels in the diagram
11-(5-hexyl-3,4-dimethylfuran-2-yl)undecanoic acid; Acetyl-CoA; Adenosine monophosphate; Adenosine triphosphate; Biotin; Carbon dioxide; Coenzyme A; Fatty Acids; L-Acetylcarnitine; L-Carnitine; Magnesium; Malonyl-CoA; Manganese; Pyrophosphate

## References
PMID 1607358, PMID 8584017, PMID 14702039, PMID 12189492, PMID 7892212

Pathway: Acylcarnitine 11-(5-hexyl-3,4-dimethylfuran-2-yl)undecanoylcarnitine (SMP0123499, PW124955)